KDO(2)-lipid A biosynthesis in Rhodovulum steppense

Class: Glycolipid biosynthesis. Proteins placed by automatic annotation (unreviewed entries).

Other members. Genes: acpP (EV216_104163, A0A4R1YZW3)
